L-threonine biosynthesis in Sphingomonas dokdonensis

Class: Amino-acid biosynthesis. Proteins placed by automatic annotation (unreviewed entries).

Sub-pathway: L-threonine from L-aspartate
Step 1 of 5: aspartate kinase (EC 2.7.2.4). Genes: SPDO_19370 (A0A245ZKI8)
  L-aspartate + ATP = 4-phospho-L-aspartate + ADP [RHEA:23776]
Step 2 of 5: aspartate-semialdehyde dehydrogenase (EC 1.2.1.11). Genes: asd2 (SPDO_23370, A0A245ZHY2)
  L-aspartate 4-semialdehyde + phosphate + NADP(+) = 4-phospho-L-aspartate + NADPH + H(+) [RHEA:24284]
Step 4 of 5: homoserine kinase (EC 2.7.1.39). Genes: thrB (SPDO_04100, A0A245ZUV7)
  L-homoserine + ATP = O-phospho-L-homoserine + ADP + H(+) [RHEA:13985]
Step 5 of 5: threonine synthase (EC 4.2.3.1). Genes: thrC (SPDO_27370, A0A245ZGN3)
  O-phospho-L-homoserine + H2O = L-threonine + phosphate [RHEA:10840]

Not placed at a step:
Other members. Genes: hom (SPDO_10900, A0A245ZMW4)
